Phosphatidylethanolamine biosynthesis in Planomonospora parontospora subsp. sphaerica

Class: Phospholipid metabolism. Proteins placed by automatic annotation (unreviewed entries).

Sub-pathway: phosphatidylethanolamine from CDP-diacylglycerol
Step 2 of 2: phosphatidylserine decarboxylase (EC 4.1.1.65). Genes: psd (PS9374_04113, A0A171DH37)
  a 1,2-diacyl-sn-glycero-3-phospho-L-serine + H(+) = a 1,2-diacyl-sn-glycero-3-phosphoethanolamine + CO2 [RHEA:20828]
